Organism: Ilyobacter polytropus DSM 2926, genome GCF_000165505.1 (Fusobacteriota); 6 of 8 orthologous groups of one pathway present.

- PdxB, 4-phosphoerythronate dehydrogenase (COG1052; EC 1.1.1.290): ILYOP_RS05405 (WP_013387522.1, 313 aa), ILYOP_RS08470 (WP_013388124.1, 327 aa)
- dxs, Deoxyxylulose-5-phosphate synthase (COG1154; EC 2.2.1.7): ILYOP_RS08620 (WP_013388154.1, 605 aa)
- pdxA, 4-hydroxy-L-threonine phosphate dehydrogenase PdxA (COG1995; EC 1.1.1.262): ILYOP_RS00440 (WP_013386537.1, 327 aa)
- pdxH, Pyridoxine/pyridoxamine 5'-phosphate oxidase (COG0259; EC 1.4.3.5): ILYOP_RS14120 (WP_013389172.1, 212 aa)
- SNZ1, Pyridoxal 5'-phosphate synthase subunit PdxS (COG0214; EC 4.3.3.6): ILYOP_RS05555 (WP_013387552.1, 293 aa)
- SNZ2, Pyridoxal 5'-phosphate synthase subunit PdxT (glutamine amidotransferase) (COG0311; EC 4.3.3.6): ILYOP_RS05560 (WP_013387553.1, 191 aa)
Not found in this genome: pdxJ (COG0854), pdxK (COG2240)

Pathway or system: Pyridoxal phosphate biosynthesis.
